A KEGG organism pathway
Organism: Trueperella pecoris (Prokaryotes > Bacteria > Actinomycetota > Trueperella)
Projected from a reference pathway through KEGG orthologs, so not all of it need apply to this organism.

Interactions and regulation (reference wiring, genes placed by orthology):
ptsP activates HLG82_00875 [ptsH] by phosphorylation.
HLG82_00875 [ptsH] activates HLG82_00870 [crr], HLG82_00865 [nagE] and HLG82_00825 [bglF] by phosphorylation.
HLG82_00870 [crr] is linked to D-Glucose 6-phosphate (relation type not given).
HLG82_00865 [nagE] is linked to N-Acetyl-D-glucosamine 6-phosphate (relation type not given).
HLG82_00870 [crr] is linked to Maltose 6'-phosphate/D-Glucose 6-phosphate (relation type not given).
HLG82_00825 [bglF] is linked to Arbutin 6-phosphate/Salicin 6-phosphate (relation type not given).
HLG82_00870 [crr] is linked to Arbutin 6-phosphate/Salicin 6-phosphate/6-Phospho-beta-D-glucosyl-(1,4)-D-glucose (relation type not given).
HLG82_00870 [crr] is linked to N-Acetylmuramic acid 6-phosphate (relation type not given).
HLG82_00870 [crr] is linked to alpha,alpha'-Trehalose 6-phosphate (relation type not given).
ptsP activates HLG82_07740 [fruB]/HLG82_00875 [ptsH] by phosphorylation.
D-Glucose is linked to HLG82_00870 [crr] (relation type not given).
N-Acetyl-D-glucosamine is linked to HLG82_00865 [nagE] (relation type not given).
Maltose/D-Glucose is linked to HLG82_00870 [crr] (relation type not given).
Arbutin/Salicin is linked to HLG82_00825 [bglF] (relation type not given).
Arbutin/Salicin/Cellobiose is linked to HLG82_00870 [crr] (relation type not given).
alpha,alpha-Trehalose is linked to HLG82_00870 [crr] (relation type not given).
N-Acetylmuramate is linked to HLG82_00870 [crr] (relation type not given).

Genes:
ptsP (HLG82_00835): phosphoenolpyruvate--protein phosphotransferase [K08483; EC 2.7.3.9]
HLG82_00875: HPr family phosphocarrier protein [K02784]
HLG82_00870: PTS glucose transporter subunit IIA [K02777; EC 2.7.1.-]
HLG82_00865: PTS transporter subunit EIIC [K02804; EC 2.7.1.193]
HLG82_00825: PTS transporter subunit EIIC [K02757; EC 2.7.1.-]
HLG82_07740: HPr family phosphocarrier protein [K23993; EC 2.7.3.9, 2.7.1.202]

Name of this pathway: Phosphotransferase system (PTS) - Trueperella pecoris
KEGG pathway tpec02060
Class: Environmental Information Processing > Membrane transport

The phosphoenolpyruvate (PEP)-dependent phosphotransferase system (PTS) is a major mechanism used by bacteria for uptake of carbohydrates, particularly hexoses, hexitols, and disaccharides, where the source of energy is from PEP. The PTS consists of two general components, enzyme I (EI) and histidine phosphocarrier protein (HPr), and of membrane-bound sugar specific permeases (enzymes II). Each enzyme II (EII) complex consists of one or two hydrophobic integral membrane domains (domains C and D) and two hydrophilic domains (domains A and B). EII complexes may exist as distinct proteins or as a single multidomain protein. The PTS catalyzes the uptake of carbohydrates and their conversion into their respective phosphoesters during transport. There are four successive phosphoryl transfers in the PTS. Initial autophosphorylation of EI, using PEP as a substrate, is followed by transfer of the phosphoryl group from EI to HPr. EIIA catalyzes the self-phosphoryl transfer from HPr after which the phosphoryl group is transferred to histidine or cysteine residues of EIIB. The sugar is transported through the membrane-bound EIIC and is phosphorylated by the appropriate sugar-specific EIIB.
